A KEGG organism pathway
Organism: Erythranthe guttata (spotted monkey flower) (Eukaryotes > Plants > Eudicots > Lopseed family)
Derived from the reference map by orthology, which does not show that the pathway is active here.

## Genes
* 105965969: dynein light chain, cytoplasmic [K10418]
* 105968374: uncharacterized protein LOC105968374 [K10418]
* 105971423: uncharacterized protein LOC105971423 [K10418]
* 105972288: probable dynein light chain [K10418]
* 105948802: dynein light chain 1, cytoplasmic [K10418]
* 105948909: dynein light chain 2, cytoplasmic [K10418]
* 105973977: uncharacterized protein LOC105973977 [K10418]
* 105975672: dynein light chain LC6, flagellar outer arm-like [K10418]
* 105952800: dynein light chain 1, cytoplasmic-like [K10418]
* CPA (105963121): F-actin-capping protein subunit alpha-like [K10364]
* 105952568: F-actin-capping protein subunit alpha [K10364]
* 105972618: probable F-actin-capping protein subunit beta [K10365]
* CPB (105960617): probable F-actin-capping protein subunit beta [K10365]
* 105957464: LOW QUALITY PROTEIN: tubulin alpha-2 chain [K07374]
* 105960959: tubulin alpha chain-like [K07374]
* 105974156: tubulin alpha-3 chain-like [K07374]
* 105961671: tubulin alpha chain [K07374]
* 105976623: tubulin alpha-3 chain-like [K07374]
* 105964260: tubulin alpha-3 chain [K07374]
* TUB5 (105956423): tubulin beta chain-like [K07375]
* 105956625: tubulin beta-2 chain [K07375]
* 105956924: tubulin beta-8 chain [K07375]
* 105959581: tubulin beta chain-like [K07375]
* 105973763: tubulin beta-3 chain-like [K07375]
* 105949354: tubulin beta-1 chain [K07375]
* 105951322: tubulin beta chain [K07375]
* 105976670: tubulin beta-1 chain-like [K07375]
* TUB8 (105977648): tubulin beta-1 chain [K07375]
* 105956247: tubulin gamma-1 chain [K10389]
* 105956779: 125 kDa kinesin-related protein-like [K10398]
* 105959162: 125 kDa kinesin-related protein [K10398]
* 105960106: 125 kDa kinesin-related protein [K10398]
* 105952920: 125 kDa kinesin-related protein [K10398]
* TES (105968105): kinesin-like protein NACK2 [K11498]
* 105954515: kinesin-like protein NACK1 [K11498]
* 105955252: kinesin-II 85 kDa subunit [K11498]
* 105956460: kinesin-like protein NACK1 [K11498]
* 105957682: kinesin-related protein 11-like [K11498]
* 105957697: kinesin-like protein NACK1 [K11498]
* 105972997: kinesin-like protein NACK1 [K11498]
* 105973044: kinesin heavy chain [K11498]
* ZCF125 (105961548): kinesin-related protein 11 [K11498]
* 105949383: centromere-associated protein E [K11498]
* HIK (105976289): kinesin-like protein NACK1 [K11498]
* 105952035: kinesin-related protein 11-like [K11498]
* 105965241: kinesin-like protein NACK1 [K11498]
* 105953494: kinesin-like protein KIF19 isoform X1 [K26157]
* 105971783: kinesin-like protein KIF22 isoform X1 [K10403]
* 105952956: kinesin-like protein KIF22-B [K10403]
* 105955945: phragmoplast orienting kinesin 2-like [K10400]
* POK2 (105957588): phragmoplast orienting kinesin 2 [K10400]
* POK1 (105970484): phragmoplast orienting kinesin-1-like isoform X1 [K10400]
* 105972700: kinesin-like protein KIN12B [K10400]
* 105962068: kinesin-like protein KIN12B [K10400]
* 105962788: phragmoplast orienting kinesin-1-like [K10400]
* 105972347: kinesin-13A [K10393]
* 105948686: kinesin-13A [K10393]
* 105975703: kinesin-13A-like [K10393]
* ATK3 (105961856): LOW QUALITY PROTEIN: kinesin-3 [K10405; EC 5.6.1.4]
* 105976001: LOW QUALITY PROTEIN: kinesin-5-like [K10405; EC 5.6.1.4]
* 105954780: kinesin-4 [K10406]
* KP1 (105968612): kinesin KP1 [K10406]
* 105957116: chromosome-associated kinesin KIF4 [K10406]
* 105957211: kinesin-4 isoform X1 [K10406]
* 105958244: kinesin-4-like [K10406]
* 105960788: kinesin-like protein klp-3 [K10406]
* 105973765: kinesin-4 [K10406]
* 105949412: LOW QUALITY PROTEIN: kinesin-4 [K10406]
* 105964940: kinesin-like protein KIFC3 [K10406]
* 105968037: myosin-17-like [K10357]
* 105969437: myosin-12-like [K10357]
* 105948809: myosin-2-like [K10357]
* 105961980: myosin-2-like [K10357]
* 105950142: myosin-9-like [K10357]
* 105950183: myosin-6-like [K10357]
* 105951632: myosin-6-like [K10357]
* 105976489: myosin-17-like [K10357]
* 105964332: myosin-12-like [K10357]
* XI-I (105977113): myosin-15 [K10357]
* 105977596: myosin-11-like [K10357]
* 105952440: myosin-11-like [K10357]
* 105952922: myosin-8-like [K10357]
* 105951118: actin-7-like [K10355]
* 105955232: actin [K10355]
* 105959631: actin-104-like [K10355]
* 105959632: actin-100-like [K10355]
* 105961516: actin-like [K10355]
* 105962733: actin-11 [K10355]
* 105976570: actin-like [K10355]
* 105952952: actin [K10355]

Name of this pathway: Motor proteins - Erythranthe guttata (spotted monkey flower)
KEGG pathway egt04814
Class: Cellular Processes > Cell motility
